Organism: Homo sapiens

Components:
- CPSF4 (Cleavage and polyadenylation specificity factor subunit 4, UniProt O95639)
- MAPKAPK2 (MAP kinase-activated protein kinase 2, UniProt P49137)
- SFSWAP (Splicing factor, suppressor of white-apricot homolog, UniProt Q12872)
- JMJD6 (Bifunctional arginine demethylase and lysyl-hydroxylase JMJD6, UniProt Q6NYC1)
- RSRC2 (Arginine/serine-rich coiled-coil protein 2, UniProt Q7L4I2)
- PRPF38A (Pre-mRNA-splicing factor 38A, UniProt Q8NAV1)
- SCAF11 (Protein SCAF11, UniProt Q99590)
- USP42 (Ubiquitin carboxyl-terminal hydrolase 42, UniProt Q9H9J4)

hu.MAP: huMAP3_10074.1
Evidence: machine learning method evidence used in automatic assertion (ECO:0008004)

Complex: Predicted complex CPSF4-JMJD6-MAPKAPK2-PRPF38A and others
Complex Portal accession: CPX-14191